L-proline biosynthesis in Balnearium lithotrophicum

Class: Amino-acid biosynthesis. Proteins placed by automatic annotation (unreviewed entries).

Sub-pathway: L-glutamate 5-semialdehyde from L-glutamate
Step 1 of 2: glutamate 5-kinase (EC 2.7.2.11). Genes: proB (SAMN06269117_11918, A0A521DBA2)
  L-glutamate + ATP = L-glutamyl 5-phosphate + ADP [RHEA:14877]
Step 2 of 2: glutamate-5-semialdehyde dehydrogenase (EC 1.2.1.41). Genes: proA (SAMN06269117_10446, A0A521B7K5)
  L-glutamate 5-semialdehyde + phosphate + NADP(+) = L-glutamyl 5-phosphate + NADPH + H(+) [RHEA:19541]

Sub-pathway: L-proline from L-glutamate 5-semialdehyde
Step 1 of 1: pyrroline-5-carboxylate reductase (EC 1.5.1.2). Genes: proC (SAMN06269117_1269, A0A521DUP6)
  L-proline + NAD(+) = (S)-1-pyrroline-5-carboxylate + NADH + 2 H(+) [RHEA:14105]
  L-proline + NADP(+) = (S)-1-pyrroline-5-carboxylate + NADPH + 2 H(+) [RHEA:14109]
